Thiamine metabolism in Corynebacterium lowii
Subsystem of 1544413.3 (emmamglass/ProbioticsAndWomensHealth), a genome-scale metabolic model of Corynebacterium lowii. It holds 9 reactions and 10 genes.
The model file names no subsystems; reactions are grouped by the subsystem or pathway that their identifiers have in BiGG, VMH, KEGG or MetaCyc, so a group may be only a fragment of its pathway.
Gene identifiers with a prefix, such as cfk:CFRA_07490, appear to be sequence matches in KEGG and can belong to other species.

- Glycine => Iminoglycine + 2 H+ in the cytosol. glycine oxidase (EC 1.4.3.19), encoded by cfk:CFRA_07490.
- Toxopyrimidine + ATP <=> ADP + H+ + 4-Amino-5-phosphomethyl-2-methylpyrimidine in the cytosol. Hydroxymethylpyrimidine Kinase (Phosphorylating) (EC 2.7.1.49), encoded by cgy:CGLY_09025.
- 4-Amino-5-phosphomethyl-2-methylpyrimidine + ATP <=> 4-Amino-2-methyl-5-diphosphomethylpyrimidine + ADP in the cytosol. Hydroxymethylpyrimidine Phosphokinase (EC 2.7.4.7), encoded by cgy:CGLY_09025.
- 4-Methyl-5--2-phosphoethyl-thiazole + H+ + 4-Amino-2-methyl-5-diphosphomethylpyrimidine <=> PPi + Thiamine phosphate in the cytosol. Tmp-Ppase (EC 2.5.1.3), encoded by cmin:NCTC10288_00907.
- Thiamine phosphate + H2O => Thiamin + Phosphate + H+ in the cytosol. Rxnqt-4191.D (EC 3.1.3.-, 3.1.3.100, 3.1.3.2), encoded by chn:A605_03785 or psuu:Psuf_007680 or llm:llmg_1854 or cdo:CDOO_06845.
- TPP + H2O <=> Phosphate + H+ + Thiamine phosphate in the cytosol. Thiamin Diphosphate Phosphohydrolase (EC 3.6.1.15), encoded by chn:A605_03785 or psuu:Psuf_007680.
- ATP + Thiamine phosphate => ADP + TPP in the cytosol. ATP:thiamin-phosphate phosphotransferase (EC 2.7.4.16), encoded by cfk:CFRA_06465.
- Pyruvate + H+ + Glyceraldehyde3-phosphate => CO2 + 1-deoxy-D-xylulose5-phosphate in the cytosol. 1-Deoxy-D-Xylulose-5-Phosphate Synthase (EC 2.2.1.7), encoded by cuq:Cul210931_1267.
- 4-Methyl-5--2-hydroxyethyl-thiazole + ATP <=> ADP + H+ + 4-Methyl-5--2-phosphoethyl-thiazole in the cytosol. Hydroxyethylthiazole Kinase (EC 2.7.1.50), encoded by lcv:FBA2_00200.

Genes: cfk:CFRA_07490, chn:A605_03785, psuu:Psuf_007680, llm:llmg_1854, cdo:CDOO_06845, cgy:CGLY_09025, cfk:CFRA_06465, cuq:Cul210931_1267, cmin:NCTC10288_00907, lcv:FBA2_00200